(R)-mevalonate degradation in Herpetosiphon geysericola

Class: Metabolic intermediate metabolism. Proteins placed by automatic annotation (unreviewed entries).

Sub-pathway: (S)-3-hydroxy-3-methylglutaryl-CoA from (R)-mevalonate
Step 1 of 1: hydroxymethylglutaryl-CoA reductase (EC 1.1.1.88). Genes: SE18_12975 (A0A0P6XSF8)
  (R)-mevalonate + 2 NAD(+) + CoA = (3S)-3-hydroxy-3-methylglutaryl-CoA + 2 NADH + 2 H(+) [RHEA:14833]
